A KEGG organism pathway
Organism: Microbacterium wangruii (Prokaryotes > Bacteria > Actinomycetota > Microbacterium)
The steps and any description are KEGG's general ones. This genome's genes are matched to them by orthology.
Only part of this genome's gene assignments is listed here.

Reactions:
- GTP => Formamidopyrimidine nucleoside triphosphate. GTP + H2O <=> Formamidopyrimidine nucleoside triphosphate (R00428, EC 3.5.4.16). Catalysed by GTP cyclohydrolase IA: folE (QNO26_13645).
- Formamidopyrimidine nucleoside triphosphate => 2,5-Diaminopyrimidine nucleoside triphosphate. Formamidopyrimidine nucleoside triphosphate + H2O <=> 2,5-Diaminopyrimidine nucleoside triphosphate + Formate (R05046, EC 3.5.4.16). Catalysed by GTP cyclohydrolase IA: folE.
- 2,5-Diaminopyrimidine nucleoside triphosphate <=> 2,5-Diamino-6-(5'-triphosphoryl-3',4'-trihydroxy-2'-oxopentyl)-amino-4-oxopyrimidine (R05048, EC 3.5.4.16). Catalysed by GTP cyclohydrolase IA: folE.
- 2,5-Diamino-6-(5'-triphosphoryl-3',4'-trihydroxy-2'-oxopentyl)-amino-4-oxopyrimidine => 7,8-Dihydroneopterin 3'-triphosphate. 7,8-Dihydroneopterin 3'-triphosphate + H2O <=> 2,5-Diamino-6-(5'-triphosphoryl-3',4'-trihydroxy-2'-oxopentyl)-amino-4-oxopyrimidine (R04639, EC 3.5.4.16). Catalysed by GTP cyclohydrolase IA: folE.
- 7,8-Dihydroneopterin => 6-(Hydroxymethyl)-7,8-dihydropterin. 7,8-Dihydroneopterin <=> Glycolaldehyde + 6-(Hydroxymethyl)-7,8-dihydropterin (R03504, EC 4.1.2.25). Catalysed by 7,8-dihydroneopterin aldolase/epimerase/oxygenase: folB (QNO26_13635).
- 6-(Hydroxymethyl)-7,8-dihydropterin => 6-Hydroxymethyl-7,8-dihydropterin diphosphate. ATP + 6-(Hydroxymethyl)-7,8-dihydropterin <=> AMP + 6-Hydroxymethyl-7,8-dihydropterin diphosphate (R03503, EC 2.7.6.3). Catalysed by 2-amino-4-hydroxy-6-hydroxymethyldihydropteridine diphosphokinase: folK (QNO26_13630).
- 6-(Hydroxymethyl)-7,8-dihydropterin => Dihydropteroate. 6-(Hydroxymethyl)-7,8-dihydropterin + 4-Aminobenzoate <=> Dihydropteroate + H2O (R03066, EC 2.5.1.15). Catalysed by dihydropteroate synthase: folP (QNO26_13640).
- 6-Hydroxymethyl-7,8-dihydropterin diphosphate => Dihydropteroate. 6-Hydroxymethyl-7,8-dihydropterin diphosphate + 4-Aminobenzoate <=> Diphosphate + Dihydropteroate (R03067, EC 2.5.1.15). Catalysed by dihydropteroate synthase: folP.
- GTP => 2,5-Diamino-6-(5-phospho-D-ribosylamino)pyrimidin-4(3H)-one. GTP + 4 H2O <=> Formate + 2,5-Diamino-6-(5-phospho-D-ribosylamino)pyrimidin-4(3H)-one + 2 Orthophosphate (R00425, EC 3.5.4.25). Catalysed by 3,4-dihydroxy 2-butanone 4-phosphate synthase / GTP cyclohydrolase II: ribB (QNO26_11910).
- 7,8-Dihydroneopterin => 7,8-Dihydroxanthopterin. 7,8-Dihydroneopterin + Oxygen <=> 7,8-Dihydroxanthopterin + Formate + Glycolaldehyde (R11037, EC 1.13.11.81). Catalysed by 7,8-dihydroneopterin aldolase/epimerase/oxygenase: folB.
- 7,8-Dihydroneopterin <=> 7,8-Dihydromonapterin (R11073, EC 5.1.99.8). Catalysed by 7,8-dihydroneopterin aldolase/epimerase/oxygenase: folB.

The pathway described above: Folate biosynthesis - Microbacterium wangruii
KEGG pathway mwn00790
Class: Metabolism > Metabolism of cofactors and vitamins
